# Cell wall organisation > hemicellulose > arabinogalactan > biosynthesis

Organism: Avicennia marina
Source: MapMan bin assignment (PLAZA 5.0)

Cell wall organisation > hemicellulose > arabinogalactan > biosynthesis > beta-1,3-galactosyltransferase (11):
- MSTRG.14853
- MSTRG.25508
- MSTRG.24876
- MSTRG.24146
- MSTRG.22430
- MSTRG.12979
- MSTRG.12218
- MSTRG.6577
- MSTRG.15142
- MSTRG.6926
- MSTRG.12871

Cell wall organisation > hemicellulose > arabinogalactan > biosynthesis > beta-1,6-galactosyltransferase (1):
MSTRG.18752

Cell wall organisation > hemicellulose > arabinogalactan > biosynthesis > beta-1,6-glucuronosyltransferase (4):
- MSTRG.3312
- MSTRG.15492
- MSTRG.3213
- MSTRG.5673

Identifier: 21.2.5.1
Parent bin: Cell wall organisation > hemicellulose > arabinogalactan
Child terms with annotated genes: Cell wall organisation > hemicellulose > arabinogalactan > biosynthesis > beta-1,3-galactosyltransferase (11); Cell wall organisation > hemicellulose > arabinogalactan > biosynthesis > beta-1,6-galactosyltransferase (1); Cell wall organisation > hemicellulose > arabinogalactan > biosynthesis > beta-1,6-glucuronosyltransferase (4)
